AGORA2 Neisseria meningitidis ATCC 13091: Tyrosine metabolism
Organism: Neisseria meningitidis ATCC 13091
3 reactions and 4 genes.
Reactions are grouped by the subsystem they have in other AGORA2 strains.

- NAD+ + Prephenate → 3-(4-hydroxyphenyl)pyruvate + CO2 + NADH in the cytoplasm. prephenate dehydrogenase (EC 1.3.1.12), encoded by HMPREF0602_RS112580.
- 2-Oxoglutarate + L-tyrosine ⇌ 3-(4-hydroxyphenyl)pyruvate + L-glutamate in the cytoplasm. Tyrosine Transaminase (EC 2.6.1.1, 2.6.1.5, 2.6.1.57, 2.6.1.9), encoded by HMPREF0602_RS106950 or HMPREF0602_RS112035 or (unknown gene and HMPREF0602_RS111340).
- NADP+ + Prephenate → 3-(4-hydroxyphenyl)pyruvate + CO2 + NADPH in the cytoplasm. PrephenateNADP+ oxidoreductase(decarboxylating) (EC 1.3.1.13), encoded by HMPREF0602_RS112580.

Genes: HMPREF0602_RS112580, HMPREF0602_RS106950, HMPREF0602_RS112035, HMPREF0602_RS111340